Pathway: Cysteine and methionine metabolism - Elizabethkingia meningoseptica
KEGG pathway emg00270
Organism: Elizabethkingia meningoseptica (Prokaryotes > Bacteria > Bacteroidota > Elizabethkingia)
The steps and any description are KEGG's general ones. This genome's genes are matched to them by orthology.
Class: Metabolism > Amino acid metabolism

[Cysteine biosynthesis, serine => cysteine (module M00021, complete in this genome)]
Step 1: L-Serine <=> O-Acetyl-L-serine. L-Serine + Acetyl-CoA <=> O-Acetyl-L-serine + CoA (R00586, EC 2.3.1.30). Catalysed by serine O-acetyltransferase: BBD33_06695, BBD33_07060.
Step 2: O-Acetyl-L-serine + Hydrogen sulfide => L-Cysteine. O-Acetyl-L-serine + Hydrogen sulfide <=> L-Cysteine + Acetate (R00897, EC 2.5.1.47). Catalysed by cysteine synthase: BBD33_07065.

[Methionine biosynthesis, aspartate => homoserine => methionine (module M00017, partly present)]
Step 1: L-Aspartate => 4-Phospho-L-aspartate. ATP + L-Aspartate <=> ADP + 4-Phospho-L-aspartate (R00480, EC 2.7.2.4). Catalysed by aspartate kinase: BBD33_07655; bifunctional aspartokinase / homoserine dehydrogenase 1: BBD33_05460, BBD33_11665.
Step 2: 4-Phospho-L-aspartate => L-Aspartate 4-semialdehyde. L-Aspartate 4-semialdehyde + Orthophosphate + NADP+ <=> 4-Phospho-L-aspartate + NADPH + H+ (R02291, EC 1.2.1.11). Catalysed by aspartate-semialdehyde dehydrogenase: BBD33_04680.
Step 3: L-Aspartate 4-semialdehyde <=> L-Homoserine. L-Homoserine + NAD+ <=> L-Aspartate 4-semialdehyde + NADH + H+ (R01773, EC 1.1.1.3). Catalysed by bifunctional aspartokinase / homoserine dehydrogenase 1: BBD33_05460, BBD33_11665. Alternatively: L-Homoserine + NADP+ <=> L-Aspartate 4-semialdehyde + NADPH + H+ (R01775, EC 1.1.1.3). Catalysed by bifunctional aspartokinase / homoserine dehydrogenase 1: BBD33_05460, BBD33_11665.
Step 4: L-Homoserine <=> O-Succinyl-L-homoserine. Succinyl-CoA + L-Homoserine <=> CoA + O-Succinyl-L-homoserine (R01777, EC 2.3.1.46). Catalysed by homoserine O-acetyltransferase/O-succinyltransferase: BBD33_05455.
Step 5: O-Succinyl-L-homoserine => L-Cystathionine. Reaction R03260. No gene is listed for this step.
Step 6: From the product of step 3: L-Homoserine => O-Phospho-L-homoserine. ATP + L-Homoserine <=> ADP + O-Phospho-L-homoserine (R01771, EC 2.7.1.39). Catalysed by homoserine kinase: BBD33_11660.
Step 7: O-Phospho-L-homoserine => L-Cystathionine. Reaction R13363. No gene is listed for this step.
Step 8: L-Cystathionine => L-Homocysteine. L-Cystathionine + H2O <=> L-Homocysteine + Ammonia + Pyruvate (R01286, EC 4.4.1.13). Catalysed by cysteine-S-conjugate beta-lyase: BBD33_14905.
Step 9: L-Homocysteine => L-Methionine. 5-Methyltetrahydrofolate + L-Homocysteine <=> Tetrahydrofolate + L-Methionine (R00946, EC 2.1.1.13). Catalysed by 5-methyltetrahydrofolate--homocysteine methyltransferase: BBD33_05470, BBD33_05480. Alternatively: 5-Methyltetrahydropteroyltri-L-glutamate + L-Homocysteine <=> Tetrahydropteroyltri-L-glutamate + L-Methionine (R04405, EC 2.1.1.14). Catalysed by 5-methyltetrahydropteroyltriglutamate--homocysteine methyltransferase: BBD33_16030, BBD33_08545.

[Methionine degradation (module M00035, partly present)]
Step 1: L-Methionine => S-Adenosyl-L-methionine. Orthophosphate + Diphosphate + S-Adenosyl-L-methionine <=> ATP + L-Methionine + H2O (R00177, EC 2.5.1.6). Catalysed by S-adenosylmethionine synthetase: BBD33_04595.
Step 2: S-Adenosyl-L-methionine => S-Adenosyl-L-homocysteine. Reaction R04858. No gene is listed for this step.
Step 3: S-Adenosyl-L-homocysteine => L-Homocysteine. S-Adenosyl-L-homocysteine + H2O <=> Adenosine + L-Homocysteine (R00192, EC 3.13.2.1). Catalysed by adenosylhomocysteinase: BBD33_13115.
Step 4: L-Serine + L-Homocysteine => L-Cystathionine. L-Serine + L-Homocysteine <=> L-Cystathionine + H2O (R01290, EC 4.2.1.22). Catalysed by cystathionine beta-synthase: BBD33_15995, BBD33_09905.

[Further reactions]
- 5'-Methylthioadenosine => 5-Methylthio-D-ribose. 5'-Methylthioadenosine + H2O <=> Adenine + 5-Methylthio-D-ribose (R01401, EC 3.2.2.9). Catalysed by adenosylhomocysteine nucleosidase: BBD33_03440.
- S-Adenosyl-L-homocysteine => S-Ribosyl-L-homocysteine. S-Adenosyl-L-homocysteine + H2O <=> S-Ribosyl-L-homocysteine + Adenine (R00194, EC 3.2.2.9). Catalysed by adenosylhomocysteine nucleosidase: BBD33_03440.
- Methanethiol => L-Methionine. O-Acetyl-L-homoserine + Methanethiol <=> L-Methionine + Acetate (R00651, EC 2.5.1.49). Catalysed by O-acetylhomoserine (thiol)-lyase: BBD33_05330.
- L-Homoserine => O-Acetyl-L-homoserine. Acetyl-CoA + L-Homoserine <=> CoA + O-Acetyl-L-homoserine (R01776, EC 2.3.1.31). Catalysed by homoserine O-acetyltransferase/O-succinyltransferase: BBD33_05455.
- O-Acetyl-L-homoserine => L-Homocysteine. O-Acetyl-L-homoserine + Hydrogen sulfide <=> L-Homocysteine + Acetate (R01287, EC 2.5.1.49). Catalysed by O-acetylhomoserine (thiol)-lyase: BBD33_05330.
- O-Acetyl-L-homoserine => L-Homocysteine. O-Acetyl-L-homoserine + Thiosulfate + Thioredoxin + H+ <=> L-Homocysteine + Sulfite + Thioredoxin disulfide + Acetate (R02026). Catalysed by O-acetylhomoserine (thiol)-lyase: BBD33_05330.
- 2-Oxobutanoate <=> (S)-2-Aminobutanoate. (S)-2-Aminobutanoate + 2-Oxoglutarate <=> 2-Oxobutanoate + L-Glutamate (R10991, EC 2.6.1.42). Catalysed by branched-chain amino acid aminotransferase: BBD33_12575.
- O-Succinyl-L-homoserine => L-Homocysteine. O-Succinyl-L-homoserine + Hydrogen sulfide <=> L-Homocysteine + Succinate (R01288, EC 2.5.1.-). Catalysed by O-succinylhomoserine sulfhydrylase: BBD33_05465.
- L-Cysteine <=> Pyruvate. L-Cysteine + H2O <=> Hydrogen sulfide + Pyruvate + Ammonia (R00782, EC 4.4.1.13). Catalysed by cysteine-S-conjugate beta-lyase: BBD33_14905.
- 3-Sulfino-L-alanine => 3-Sulfinylpyruvate. 3-Sulfino-L-alanine + 2-Oxoglutarate <=> 3-Sulfinylpyruvate + L-Glutamate (R02619, EC 2.6.1.1). Catalysed by aspartate aminotransferase: BBD33_09815, BBD33_00455, BBD33_11565.
- Mercaptopyruvate => Pyruvate. Mercaptopyruvate + Thioredoxin <=> Hydrogen sulfide + Pyruvate + Thioredoxin disulfide (R03105, EC 2.8.1.2). Catalysed by thiosulfate/3-mercaptopyruvate sulfurtransferase: BBD33_04710.
- L-Cysteine <=> Mercaptopyruvate. L-Cysteine + 2-Oxoglutarate <=> Mercaptopyruvate + Glutamate (R00896, EC 2.6.1.1). Catalysed by aspartate aminotransferase: BBD33_09815, BBD33_00455, BBD33_11565.
- L-Cysteate <=> 3-Sulfopyruvate. L-Cysteate + 2-Oxoglutarate <=> 3-Sulfopyruvate + L-Glutamate (R02433, EC 2.6.1.1). Catalysed by aspartate aminotransferase: BBD33_09815, BBD33_00455, BBD33_11565.
- L-Cystine => Thiocysteine. L-Cystine + H2O <=> Pyruvate + Ammonia + Thiocysteine (R02408, EC 4.4.1.13). Catalysed by cysteine-S-conjugate beta-lyase: BBD33_14905.
- L-Serine => Dehydroalanine. L-Serine <=> Dehydroalanine + H2O (R00590, EC 4.3.1.17). Catalysed by L-serine dehydratase: BBD33_08680.
- O-Phospho-L-serine <=> 3-Phosphonooxypyruvate. O-Phospho-L-serine + 2-Oxoglutarate <=> 3-Phosphonooxypyruvate + L-Glutamate (R04173, EC 2.6.1.52). Catalysed by phosphoserine aminotransferase: BBD33_10850.
- 3-Phosphonooxypyruvate <=> 3-Phospho-D-glycerate. 3-Phospho-D-glycerate + NAD+ <=> 3-Phosphonooxypyruvate + NADH + H+ (R01513, EC 1.1.1.95). Catalysed by D-3-phosphoglycerate dehydrogenase / 2-oxoglutarate reductase: BBD33_04540, BBD33_10845, BBD33_12400.
- O-Phospho-L-serine => L-Cysteine. O-Phospho-L-serine + Hydrogen sulfide <=> L-Cysteine + Orthophosphate (R07274, EC 2.5.1.47). Catalysed by cysteine synthase: BBD33_07065.
- L-Methionine S-oxide => L-Methionine. L-Methionine + Thioredoxin disulfide + H2O <=> L-Methionine S-oxide + Thioredoxin (R02025, EC 1.8.4.14). Catalysed by L-methionine (R)-S-oxide reductase: BBD33_08585.
- (2R)-3-Sulfolactate <=> 3-Sulfopyruvate. (2R)-3-Sulfolactate + NAD+ <=> 3-Sulfopyruvate + NADH + H+ (R07136, EC 1.1.1.37). Catalysed by malate dehydrogenase: BBD33_00080.

[Modules complete in this genome]
- Cysteine biosynthesis, serine => cysteine (M00021)
